L-arabinose degradation via L-ribulose in Cyclobacterium lianum

Class: Carbohydrate degradation. Proteins placed by automatic annotation (unreviewed entries).

Sub-pathway: D-xylulose 5-phosphate from L-arabinose (bacterial route)
Step 1 of 3: L-arabinose isomerase (EC 5.3.1.4). Genes: araA (SAMN04488057_10796, A0A1M7P793)
  beta-L-arabinopyranose = L-ribulose [RHEA:14821]
Step 2 of 3: ribulokinase (EC 2.7.1.16). Genes: SAMN04488057_106111 (A0A1M7NVH5)
  L-ribulose + ATP = L-ribulose 5-phosphate + ADP + H(+) [RHEA:22072]
